Organism: Actinobacillus succinogenes 130Z. Proteins placed by automatic annotation (unreviewed entries).

Member. Genes: Asuc_1625 (A6VPT2)
  C-terminal L-cysteinyl-[HypE protein] + carbamoyl phosphate + ATP + H2O = C-terminal S-carboxamide-L-cysteinyl-[HypE protein] + AMP + phosphate + diphosphate + H(+) [RHEA:55636]

Pathway: [NiFe] hydrogenase maturation (protein modification) in Actinobacillus succinogenes 130Z.
